Protein lipoylation via endogenous pathway in Roseovarius azorensis

Class: Protein modification. Proteins placed by automatic annotation (unreviewed entries).

Sub-pathway: protein N(6)-(lipoyl)lysine from octanoyl-[acyl-carrier-protein]
Step 1 of 2: lipoyl(octanoyl) transferase (EC 2.3.1.181). Genes: lipB (SAMN05443999_104161, A0A1H7NLD5)
  octanoyl-[ACP] + L-lysyl-[protein] = N(6)-octanoyl-L-lysyl-[protein] + holo-[ACP] + H(+) [RHEA:17665]
Step 2 of 2: lipoyl synthase (EC 2.8.1.8). Genes: lipA (SAMN05443999_11259, A0A1H7VFH9)
  [[Fe-S] cluster scaffold protein carrying a second [4Fe-4S](2+) cluster] + N(6)-octanoyl-L-lysyl-[protein] + 2 oxidized [2Fe-2S]-[ferredoxin] + 2 S-adenosyl-L-methionine + 4 H(+) = [[Fe-S] cluster scaffold protein] + N(6)-[(R)-dihydrolipoyl]-L-lysyl-[protein] + 4 Fe(3+) + 2 hydrogen sulfide + 2 5'-deoxyadenosine + 2 L-methionine + 2 reduced [2Fe-2S]-[ferredoxin] [RHEA:16585]
